Organism: Acanthaster planci. Proteins placed by automatic annotation (unreviewed entries).

Sub-pathway: (S)-dihydroorotate from bicarbonate
Step 2 of 3: aspartate carbamoyltransferase (EC 2.1.3.2); carbamoyl-phosphate synthase (glutamine-hydrolyzing) (EC 6.3.5.5); carbamoyl-phosphate synthase (ammonia) (EC 6.3.4.16); glutaminase (EC 3.5.1.2). Genes: LOC110988169 (A0A8B7ZUH0)
  carbamoyl phosphate + L-aspartate = N-carbamoyl-L-aspartate + phosphate + H(+) [RHEA:20013]
  hydrogencarbonate + L-glutamine + 2 ATP + H2O = carbamoyl phosphate + L-glutamate + 2 ADP + phosphate + 2 H(+) [RHEA:18633]
  hydrogencarbonate + NH4(+) + 2 ATP = carbamoyl phosphate + 2 ADP + phosphate + 2 H(+) [RHEA:18029]
  L-glutamine + H2O = L-glutamate + NH4(+) [RHEA:15889]
Step 2 of 3: aspartate carbamoyltransferase (EC 2.1.3.2); carbamoyl-phosphate synthase (glutamine-hydrolyzing) (EC 6.3.5.5); dihydroorotase (EC 3.5.2.3); carbamoyl-phosphate synthase (ammonia) (EC 6.3.4.16); glutaminase (EC 3.5.1.2). Genes: LOC110988169 (A0A8B7ZNG9)
  carbamoyl phosphate + L-aspartate = N-carbamoyl-L-aspartate + phosphate + H(+) [RHEA:20013]
  hydrogencarbonate + L-glutamine + 2 ATP + H2O = carbamoyl phosphate + L-glutamate + 2 ADP + phosphate + 2 H(+) [RHEA:18633]
  (S)-dihydroorotate + H2O = N-carbamoyl-L-aspartate + H(+) [RHEA:24296]
  hydrogencarbonate + NH4(+) + 2 ATP = carbamoyl phosphate + 2 ADP + phosphate + 2 H(+) [RHEA:18029]
  L-glutamine + H2O = L-glutamate + NH4(+) [RHEA:15889]

Sub-pathway: orotate from (S)-dihydroorotate (quinone route)
Step 1 of 1: dihydroorotate dehydrogenase (quinone) (EC 1.3.5.2). Genes: LOC110989012 (A0A8B7ZVG0)
  (S)-dihydroorotate + a quinone = orotate + a quinol [RHEA:30187]

Sub-pathway: UMP from orotate
Step 2 of 2: orotidine-5'-phosphate decarboxylase (EC 4.1.1.23); orotate phosphoribosyltransferase (EC 2.4.2.10). Genes: LOC110977174 (A0A8B7Y358)
  orotidine 5'-phosphate + H(+) = UMP + CO2 [RHEA:11596]
  orotidine 5'-phosphate + diphosphate = orotate + 5-phospho-alpha-D-ribose 1-diphosphate [RHEA:10380]

Pathway: UMP biosynthesis via de novo pathway (pyrimidine metabolism) in Acanthaster planci.
